Organism: Dianthus caryophyllus
Source: CarnationCyc enzyme list, placed on PMN pathways by enzyme name (computationally predicted pathway/genome database)

Reactions in order:
1. (2E,6E)-farnesyl diphosphate + 3-methylbut-3-en-1-yl diphosphate => geranylgeranyl diphosphate + diphosphate (EC 2.5.1.29)
   enzyme: geranylgeranyl diphosphate synthase, encoded by DCA29907, DCA11960, DCA15566
2. geranylgeranyl diphosphate + NADPH + H+ => dihydrogeranylgeranyl diphosphate + NADP+ (EC 1.3.1)
   enzyme: geranylgeranyl diphosphate reductase, encoded by DCA53962
3. dihydrogeranylgeranyl diphosphate + NADPH + H+ => tetrahydrogeranylgeranyl diphosphate + NADP+ (EC 1.3.1)
   enzyme: dihydrogeranylgeranyl diphosphate reductase, encoded by DCA53962
4. tetrahydrogeranylgeranyl diphosphate + NADPH + H+ => phytyl diphosphate + NADP+ (EC 1.3.1)
   enzyme: tetrahydrogeranylgeranyl diphosphate reductase, encoded by DCA53962
5. chorismate => isochorismate (EC 5.4.4.2)
   enzyme: isochorismate synthase, encoded by DCA51925, DCA21303, DCA9972, DCA16244
6. H+ + isochorismate + 2-oxoglutarate => (1R,2S,5S,6S)-2-succinyl-5-enolpyruvyl-6-hydroxycyclohex-3-ene-1-carboxylate + CO2 (EC 2.2.1.9)
   enzyme: 2-succinyl-5-enolpyruvyl-6-hydroxy-3-cyclohexene-1-carboxylate synthase, encoded by DCA5640
7. (1R,2S,5S,6S)-2-succinyl-5-enolpyruvyl-6-hydroxycyclohex-3-ene-1-carboxylate => (1R,6R)-6-hydroxy-2-succinylcyclohexa-2,4-diene-1-carboxylate + pyruvate (EC 4.2.99.20)
   enzyme: (1R,6R)-2-succinyl-6-hydroxy-2,4-cyclohexadiene-1-carboxylate synthase, encoded by DCA5640
8. (1R,6R)-6-hydroxy-2-succinylcyclohexa-2,4-diene-1-carboxylate => 2-succinylbenzoate + H2O (EC 4.2.1.113)
   enzyme: o-succinylbenzoate synthase, encoded by DCA5640
9. 2-succinylbenzoate + coenzyme A + ATP => 4-(2'-carboxyphenyl)-4-oxobutyryl-CoA + AMP + diphosphate (EC 6.2.1.26)
   no enzyme is linked to this step in the database
10. H+ + 4-(2'-carboxyphenyl)-4-oxobutyryl-CoA => 1,4-dihydroxy-2-naphthoyl-CoA + H2O (EC 4.1.3.36)
   enzyme: 1,4-dihydroxy-2-naphthoyl-CoA synthase, encoded by DCA51052
11. 1,4-dihydroxy-2-naphthoyl-CoA + H2O => H+ + 1,4-dihydroxy-2-naphthoate + coenzyme A (EC 3.1.2.28)
   enzyme: 1,4-dihydroxy-2-naphthoyl-CoA hydrolase, encoded by DCA59317, DCA20016, DCA56137, DCA5640
12. 1,4-dihydroxy-2-naphthoate + an oxidized electron carrier => 2-carboxy-1,4-naphthoquinone + a reduced two electron carrier
   no enzyme is linked to this step in the database
13. 2-carboxy-1,4-naphthoquinone + phytyl diphosphate + H+ => demethylphylloquinone + diphosphate + CO2 (EC 2.5.1.130)
   enzyme: 1,4-dihydroxy-2-naphthoate phytyltransferase, encoded by DCA28319
14. demethylphylloquinone + NADPH + H+ => demethylphylloquinol + NADP+ (EC 1.6.5.12)
   enzyme: demethylphylloquinone dehydrogenase, encoded by DCA17965
15. S-adenosyl-L-methionine + demethylphylloquinol => phylloquinol + S-adenosyl-L-homocysteine + H+ (EC 2.1.1.329)
   enzyme: demethylphylloquinol methyltransferase, encoded by DCA51867

Genes (16): DCA29907, DCA11960, DCA15566, DCA53962, DCA51925, DCA21303, DCA9972, DCA16244, DCA5640, DCA51052, DCA59317, DCA20016, DCA56137, DCA28319, DCA17965, DCA51867

The pathway described above is: superpathway of phylloquinol biosynthesis

Identifier: PWY-5863
Synonyms: superpathway of phylloquinone biosynthesis
Pathway class: Phylloquinol Biosynthesis
Sub-pathways: geranylgeranyl diphosphate biosynthesis; phytyl diphosphate biosynthesis; 2-carboxy-1,4-naphthoquinol biosynthesis; phylloquinol biosynthesis
Linked pathways: (2E,6E)-farnesyl diphosphate -> trans, trans-farnesyl diphosphate biosynthesis; chorismate -> chorismate biosynthesis I

Summary (from the reference record of this pathway):
General Background: Phylloquinone (vitamin K1, 2-methyl-3-phytyl-1,4-naphthoquinone) acts as the electron transfer cofactor A1 of photosystem I (PS I) in higher plants and cyanobacteria. In non-photosynthetic microbes the very similar compound a menaquinone plays an essential role in several anaerobic electron transport systems [PMID 8626063]. The chemical structure of menaquinone (vitamin K2) exhibits a partly unsaturated side chain consisting most often 7 prenyl units, whereas phylloquinone consists of a mostly saturated phytyl side chain of 4 units [PMID 15686525]. The biosynthesis of phylloquinone was studied in detail in the cyanobacterium Synechocystis sp. PCC 6803 and the genes encoding enzymes of this pathway were identified by comparison with genes encoding enzymes of the menaquinone biosynthetic pathway in Escherichia coli (see menaquinol-8 biosynthesis) [PMID 8626063]. With the isolation and functional confirmation of the homolog genes in Synechocystis encoding for MONOMER-13822, MONOMER-13896 [PMID 10722690], demethylphylloquinol methyltransferase [PMID 11772039], MONOMER-13897 and O-succinylbenzoate synthase, most of the enzymatic steps of the phylloquinone bisoynthesis have been determined and proven to be highly identical with those in the menaquinone biosynthesis. The biosynthesis of certain components of the multienzyme complex PS I (such as phylloquinone) in cyanobacteria and plants have been found to follow analogous routes, including corresponding enzymatic activities, reflecting the phylogenetic origin of PS I in photosynthetic microbes. About this Pathway: The enzymatic steps involved in the biosynthesis of phylloquinone in cyanobacteria and plants are almost identical to the biosynthetic route leading to the microbial complement menaquinone. The discernible step between phylloquinone and menaquinone biosynthesis is the prenylation of 1,4-dihydroxy-2-naphthoate (DHNA). The DHNA phytyltransferase catalyzes the attachment of a C-20 phytyl side chain leading to demethylphylloquinone [PMID 15686525], whereas microbial DHNA prenyltransferases attache a multiprenyl side chain, forming demethylmenaquinones. The length of the side chain varies among different species. It has been found that phylloquinone is not absolutely required for efficient electron transfer in PS I [PMID 10722690]. At least in Synechocystis sp. PCC 6803, benzoquinones such as plastoquinone-9, which usually act as secondary electron acceptors in PS II [PMID 11470786, 15681848], can efficiently replace phylloquinone in the A1-site of PS I as a one-electron cofactor. However, as shown in both Arabidopsis and Synechocystis sp. PCC 6803 mutants, the deficiency of phylloquinone causes distortions in the thylakoid structure of chloroplasts, decreases the content of PS I, and affects the functionality of PS II [PMID 15686525].
